L-methionine biosynthesis via de novo pathway in Paenacidovorax monticola

Class: Amino-acid biosynthesis. Proteins placed by automatic annotation (unreviewed entries).

Sub-pathway: L-homoserine from L-aspartate
Step 2 of 3: aspartate-semialdehyde dehydrogenase (EC 1.2.1.11). Genes: asd (H9L24_09440, A0A7H0HK77)
  L-aspartate 4-semialdehyde + phosphate + NADP(+) = 4-phospho-L-aspartate + NADPH + H(+) [RHEA:24284]

Sub-pathway: O-succinyl-L-homoserine from L-homoserine
Step 1 of 1: homoserine O-succinyltransferase (EC 2.3.1.46). Genes: metXS (H9L24_15920, A0A7H0HD74)
  L-homoserine + succinyl-CoA = O-succinyl-L-homoserine + CoA [RHEA:22008]

Sub-pathway: L-homocysteine from O-succinyl-L-homoserine
Step 1 of 1. Genes: metZ (H9L24_02580, A0A7H0HH67)
  O-succinyl-L-homoserine + hydrogen sulfide = L-homocysteine + succinate [RHEA:27826]

Sub-pathway: L-methionine from L-homocysteine (MetE route)
Step 1 of 1: 5-methyltetrahydropteroyltriglutamate--homocysteine S-methyltransferase (EC 2.1.1.14). Genes: metE (H9L24_04160, A0A7H0HHV4)
  5-methyltetrahydropteroyltri-L-glutamate + L-homocysteine = tetrahydropteroyltri-L-glutamate + L-methionine [RHEA:21196]

Sub-pathway: L-methionine from L-homocysteine (MetH route)
Step 1 of 1: methionine synthase (EC 2.1.1.13). Genes: metH (H9L24_14820, A0A7H0HCP9)
  (6S)-5-methyl-5,6,7,8-tetrahydrofolate + L-homocysteine = (6S)-5,6,7,8-tetrahydrofolate + L-methionine [RHEA:11172]

Not placed at a step:
Other members. Genes: H9L24_15785 (A0A7H0HD50), H9L24_09325 (A0A7H0HK59)
